One subsystem of EMBL GEMs Cedecea neteri SSMD04, a genome-scale metabolic model of Cedecea neteri SSMD04: 61 reactions and 50 genes.
The model file names no subsystems; reactions are grouped by the subsystem or pathway that their identifiers have in BiGG, VMH, KEGG or MetaCyc, so a group may be only a fragment of its pathway.

reaction | equation | compartment | EC | gene rule | PMID
4 aminobutyrate reversible transport in via proton symport | 4-Aminobutanoate [extracellular space] + H+ [extracellular space] <-> 4-Aminobutanoate [cytosol] + H+ [cytosol] | several | - | WP_038480521.1 | -
Acetaldehyde reversible transport | Acetaldehyde [extracellular space] <-> Acetaldehyde [cytosol] | several | - | none (spontaneous) | -
N-acetyl-D-mannosamine transport via PTS | Phosphoenolpyruvate [cytosol] + N-Acetyl-D-mannosamine [extracellular space] -> N-Acetyl-D-mannosamine 6-phosphate [cytosol] + Pyruvate [cytosol] | several | - | WP_002913505.1 and WP_038480424.1 and WP_038482083.1 and WP_038482086.1 and WP_038482089.1 | -
Adenine transport in via proton symport | Adenine [extracellular space] + H+ [extracellular space] -> Adenine [cytosol] + H+ [cytosol] | several | - | WP_038477212.1 | -
2 oxoglutarate reversible transport via symport | 2-Oxoglutarate [extracellular space] + H+ [extracellular space] <-> 2-Oxoglutarate [cytosol] + H+ [cytosol] | several | - | WP_038479747.1 | -
L alanine reversible transport via proton symport | L-Alanine [extracellular space] + H+ [extracellular space] <-> L-Alanine [cytosol] + H+ [cytosol] | several | - | WP_038475708.1 or WP_038476142.1 | -
Aspartate transport via proton symport (2 H) | L-Aspartate [extracellular space] + 2 H+ [extracellular space] -> L-Aspartate [cytosol] + 2 H+ [cytosol] | several | - | WP_038477534.1 | -
L-asparate transport via proton symport (3 H) | L-Aspartate [extracellular space] + 3 H+ [extracellular space] -> L-Aspartate [cytosol] + 3 H+ [cytosol] | several | - | WP_038476436.1 or WP_038476783.1 | -
Benzoate transport (diffusion) | Benzoate [extracellular space] <-> Benzoate [cytosol] | several | - | none (spontaneous) | -
Choline transport via proton symport | Choline [extracellular space] + H+ [extracellular space] <-> Choline [cytosol] + H+ [cytosol] | several | - | WP_038472266.1 or WP_038480521.1 | -
CO2 transporter via diffusion | CO2 [extracellular space] <-> CO2 [cytosol] | several | - | none (spontaneous) | -
Deoxyadenosine transport in via proton symport | Deoxyadenosine [extracellular space] + H+ [extracellular space] -> Deoxyadenosine [cytosol] + H+ [cytosol] | several | - | WP_038475786.1 or WP_038480468.1 or WP_038482261.1 | -
Deoxycytidine transport in via proton symport | Deoxycytidine [extracellular space] + H+ [extracellular space] -> Deoxycytidine [cytosol] + H+ [cytosol] | several | - | WP_038475786.1 or WP_038480468.1 | -
D lactate transport via proton symport | H+ [extracellular space] + D-Lactate [extracellular space] <-> H+ [cytosol] + D-Lactate [cytosol] | several | - | WP_038474991.1 | -
Deoxyuridine transport in via proton symport | Deoxyuridine [extracellular space] + H+ [extracellular space] -> Deoxyuridine [cytosol] + H+ [cytosol] | several | - | WP_038475786.1 or WP_038480468.1 | -
Formate transport via diffusion | Formate [extracellular space] <-> Formate [cytosol] | several | - | WP_038474043.1 | -
Fructose transport via PEP:Pyr PTS (f6p generating) | Phosphoenolpyruvate [cytosol] + D-Fructose [extracellular space] -> D-Fructose 6-phosphate [cytosol] + Pyruvate [cytosol] | several | - | WP_002913505.1 and WP_038480424.1 and WP_038482083.1 and WP_038482086.1 and WP_038482089.1 | -
L-fucose transport via proton symport | L-Fucose [extracellular space] + H+ [extracellular space] <-> L-Fucose [cytosol] + H+ [cytosol] | several | - | WP_038483045.1 | -
Fumarate transport via proton symport (2 H) | Fumarate [extracellular space] + 2 H+ [extracellular space] -> Fumarate [cytosol] + 2 H+ [cytosol] | several | - | WP_038477534.1 | -
Fumarate transport via proton symport (3 H) | Fumarate [extracellular space] + 3 H+ [extracellular space] -> Fumarate [cytosol] + 3 H+ [cytosol] | several | - | WP_038474767.1 or WP_038476436.1 or WP_038476783.1 | -
D-glucose transport in via proton symport | D-Glucose [extracellular space] + H+ [extracellular space] -> D-Glucose [cytosol] + H+ [cytosol] | several | - | WP_038478992.1 | -
Glyceraldehyde facilitated diffusion | D-Glyceraldehyde [extracellular space] <-> D-Glyceraldehyde [cytosol] | several | - | WP_038477057.1 | -
Glycolate transport via proton symport, reversible | Glycolate [extracellular space] + H+ [extracellular space] <-> Glycolate [cytosol] + H+ [cytosol] | several | - | WP_038474991.1 | -
Glycerol transport via channel | Glycerol [cytosol] <-> Glycerol [extracellular space] | several | - | WP_038477057.1 | -
Glycine reversible transport via proton symport | Glycine [extracellular space] + H+ [extracellular space] <-> Glycine [cytosol] + H+ [cytosol] | several | - | WP_038475708.1 or WP_038476142.1 | -
Guanosine transport in via proton symport | Guanosine [extracellular space] + H+ [extracellular space] -> Guanosine [cytosol] + H+ [cytosol] | several | - | WP_038482261.1 | -
Guanine reversible transport via proton symport | Guanine [extracellular space] + H+ [extracellular space] -> Guanine [cytosol] + H+ [cytosol] | several | - | WP_038477212.1 | -
H2O transport via diffusion | H2O [extracellular space] <-> H2O [cytosol] | several | - | WP_038474115.1 (can also be spontaneous) | -
H2St | Hydrogen sulfide [extracellular space] <-> Hydrogen sulfide [cytosol] | several | - | none (spontaneous) | -
Indole transport via proton symport, reversible | H+ [extracellular space] + Indole [extracellular space] <-> H+ [cytosol] + Indole [cytosol] | several | - | WP_038478535.1 | -
Potassium reversible transport  via proton symport | H+ [extracellular space] + Potassium [extracellular space] -> H+ [cytosol] + Potassium [cytosol] | several | - | WP_038476805.1 or WP_038481545.1 | -
Lactose transport via proton symport | H+ [extracellular space] + Lactose [extracellular space] <-> H+ [cytosol] + Lactose [cytosol] | several | - | WP_038480165.1 | -
L lactate reversible transport via proton symport | H+ [extracellular space] + L-Lactate [extracellular space] <-> H+ [cytosol] + L-Lactate [cytosol] | several | - | WP_038474991.1 | -
L lysine reversible transport via proton symport | H+ [extracellular space] + L-Lysine [extracellular space] -> H+ [cytosol] + L-Lysine [cytosol] | several | - | WP_038481082.1 | -
Malate transport via proton symport (2 H) | 2 H+ [extracellular space] + L-Malate [extracellular space] -> 2 H+ [cytosol] + L-Malate [cytosol] | several | - | WP_038477534.1 | -
Malate transport via proton symport (3 H) | 3 H+ [extracellular space] + L-Malate [extracellular space] -> 3 H+ [cytosol] + L-Malate [cytosol] | several | - | WP_038476436.1 or WP_038476783.1 | -
Maltopentaose transport via ABC system | ATP [cytosol] + H2O [cytosol] + Maltopentaose [extracellular space] -> ADP [cytosol] + H+ [cytosol] + Maltopentaose [cytosol] + Phosphate [cytosol] | several | - | WP_038476710.1 and WP_038476712.1 and WP_038476714.1 and WP_038476716.1 and WP_071843012.1 | -
Maltotetraose transport via ABC system | ATP [cytosol] + H2O [cytosol] + Maltotetraose [extracellular space] -> ADP [cytosol] + H+ [cytosol] + Maltotetraose [cytosol] + Phosphate [cytosol] | several | 3.6.3 | WP_038476710.1 and WP_038476712.1 and WP_038476714.1 and WP_038476716.1 and WP_071843012.1 | -
Mannose-6-phosphate transport via phosphate antiport | 2 Phosphate [cytosol] + D-Mannose 6-phosphate [extracellular space] -> D-Mannose 6-phosphate [cytosol] + 2 Phosphate [extracellular space] | several | - | WP_038478639.1 | -
Melibiose transport in via symport | H+ [extracellular space] + Melibiose [extracellular space] -> H+ [cytosol] + Melibiose [cytosol] | several | - | - | -
Sodium proton antiporter  HNA is 11 | Sodium [cytosol] + H+ [extracellular space] -> H+ [cytosol] + Sodium [extracellular space] | several | - | WP_038476611.1 or WP_038482405.1 | -
Sodium proton antiporter (H:NA is 1.5) | 2 Sodium [cytosol] + 3 H+ [extracellular space] -> 3 H+ [cytosol] + 2 Sodium [extracellular space] | several | - | WP_038482154.1 | -
Ammonia reversible transport | Ammonium [extracellular space] <-> Ammonium [cytosol] | several | - | WP_038482900.1 (can also be spontaneous) | -
NMN permease | NMN [extracellular space] -> NMN [cytosol] | several | - | WP_038474547.1 | -
O2 transport  diffusion | O2 [extracellular space] <-> O2 [cytosol] | several | - | none (spontaneous) | -
Phosphate reversible transport via symport | H+ [extracellular space] + Phosphate [extracellular space] <-> H+ [cytosol] + Phosphate [cytosol] | several | - | WP_038477820.1 | -
Pantothenate sodium symporter | Sodium [extracellular space] + (R)-Pantothenate [extracellular space] <-> Sodium [cytosol] + (R)-Pantothenate [cytosol] | several | - | WP_038478311.1 | -
L proline reversible transport via proton symport | H+ [extracellular space] + L-Proline [extracellular space] <-> H+ [cytosol] + L-Proline [cytosol] | several | - | WP_038475987.1 | -
Na+/Proline-L symporter | Sodium [extracellular space] + L-Proline [extracellular space] -> Sodium [cytosol] + L-Proline [cytosol] | several | - | WP_038473827.1 | -
Putrescine/ornithine antiporter | Ornithine [cytosol] + Putrescine [extracellular space] <-> Putrescine [cytosol] + Ornithine [extracellular space] | several | - | WP_038474640.1 | -
Putrescine transport in via proton symport, reversible | H+ [extracellular space] + Putrescine [extracellular space] -> H+ [cytosol] + Putrescine [cytosol] | several | - | WP_038474640.1 | -
L-serine via sodium symport | Sodium [extracellular space] + L-Serine [extracellular space] -> Sodium [cytosol] + L-Serine [cytosol] | several | - | WP_038476042.1 | -
SO4t4 2 | 2 Sodium [extracellular space] + Sulfate [extracellular space] -> 2 Sodium [cytosol] + Sulfate [cytosol] | several | - | WP_038480849.1 | -
Spermidine transport out via proton antiport | Spermidine [cytosol] + H+ [extracellular space] -> H+ [cytosol] + Spermidine [extracellular space] | several | - | WP_038479224.1 | -
Succinate transport via proton symport (2 H) | 2 H+ [extracellular space] + Succinate [extracellular space] -> 2 H+ [cytosol] + Succinate [cytosol] | several | - | WP_038477534.1 | -
Succinate transport via proton symport | H+ [extracellular space] + Succinate [extracellular space] <-> H+ [cytosol] + Succinate [cytosol] | several | - | WP_038481746.1 | -
Succintate transport via proton symport (3 H) | 3 H+ [extracellular space] + Succinate [extracellular space] -> 3 H+ [cytosol] + Succinate [cytosol] | several | - | WP_038476436.1 or WP_038476783.1 | -
L-threonine  via sodium symport | Sodium [extracellular space] + L-Threonine [extracellular space] -> Sodium [cytosol] + L-Threonine [cytosol] | several | - | WP_038476042.1 | -
Urea transport via facilitate diffusion | Urea [extracellular space] <-> Urea [cytosol] | several | - | WP_038477057.1 | -
Uridine transport in via proton symport | H+ [extracellular space] + Uridine [extracellular space] -> H+ [cytosol] + Uridine [cytosol] | several | - | WP_038474193.1 or WP_038475786.1 or WP_038480468.1 | -
Xanthosine transport in via proton symport | H+ [extracellular space] + Xanthosine [extracellular space] <-> H+ [cytosol] + Xanthosine [cytosol] | several | - | WP_038474193.1 or WP_038482261.1 | -

Subsystem: Transport, extracellular